Organism: Bombus bifarius. Proteins placed by automatic annotation (unreviewed entries).

Member: protein xylosyltransferase (EC 2.4.2.26). Genes: LOC117214981 (A0A6P8NS70)
  L-seryl-[protein] + UDP-alpha-D-xylose = 3-O-(beta-D-xylosyl)-L-seryl-[protein] + UDP + H(+) [RHEA:50192]

Pathway: chondroitin sulfate biosynthesis (glycan metabolism) in Bombus bifarius.
